Photosynthesis > photophosphorylation > photosystem I > PS-I complex > component PsaE
Medicago truncatula, MapMan bin assignment (PLAZA 5.0)

Identifier: 1.1.4.2.5
Parent bin: Photosynthesis > photophosphorylation > photosystem I > PS-I complex

Genes assigned to this bin (2):
- Medtr1g069235
- Medtr7g099390
